Organism: Sorghum bicolor
Source: MapMan bin assignment (PLAZA 5.0)

Genes assigned to this bin (1):
- LOC110436769 (aspartate carbamoyltransferase, chloroplastic)

MapMan bin: Nucleotide metabolism > pyrimidines > de novo biosynthesis > aspartate transcarbamoylase
Identifier: 6.2.1.2
Parent bin: Nucleotide metabolism > pyrimidines > de novo biosynthesis
